# Protein biosynthesis > translation elongation > eEF5 poly-P/G elongation factor activity

Organism: Carica papaya
Source: MapMan bin assignment (PLAZA 5.0)

Protein biosynthesis > translation elongation > eEF5 poly-P/G elongation factor activity > poly-P/G elongation factor (eEF5/eIF5A) (3):
- Cpa.g.sc1.78
- Cpa.g.sc1348.1
- Cpa.g.sc1469.1

Protein biosynthesis > translation elongation > eEF5 poly-P/G elongation factor activity > regulatory eEF5 hypusination (2):
- Cpa.g.sc50.47
- Cpa.g.sc19.251

Identifier: 17.5.3
Parent bin: Protein biosynthesis > translation elongation
Child terms with annotated genes: Protein biosynthesis > translation elongation > eEF5 poly-P/G elongation factor activity > poly-P/G elongation factor (eEF5/eIF5A) (3); Protein biosynthesis > translation elongation > eEF5 poly-P/G elongation factor activity > regulatory eEF5 hypusination (2)
